EMBL GEMs Mycobacterium haemophilum DSM 44634 ATCC 29548: Transport, Outer Membrane
Organism: Mycobacterium haemophilum DSM 44634 ATCC 29548
7 reactions and 2 genes.
The model file names no subsystems; reactions are grouped by the subsystem or pathway that their identifiers have in BiGG, VMH, KEGG or MetaCyc, so a group may be only a fragment of its pathway.

1. Butanol transport via diffusion (extracellular to periplasm)
   Butanol [extracellular space] ⇌ Butanol [periplasm]
   Genes: WP_054879404.1

2. Guanine transport via diffusion (extracellular to periplasm)
   Guanine [extracellular space] ⇌ Guanine [periplasm]
   Genes: WP_054879404.1

3. 4-hydroxyphenylacetate transport via diffusion (extracellular to periplasm)
   4-Hydroxyphenylacetate [extracellular space] ⇌ 4-Hydroxyphenylacetate [periplasm]
   Genes: WP_082607578.1

4. Octadecenoate (n-C18:1) transport via facilitated irreversible diffusion (extracellular to periplasm)
   Octadecenoate (n-C18:1) [extracellular space] → Octadecenoate (n-C18:1) [periplasm]

5. Oxalate:Formate antiporter (extracellular to periplasm)
   Oxalate [extracellular space] ⇌ Oxalate [periplasm]
   Genes: WP_054879404.1

6. Protoheme transport irreversible out via diffusion (periplasm to extracellular)
   Protoheme [periplasm] → Protoheme [extracellular space]

7. Toluene  outer membrane porin transport
   Toluene [extracellular space] ⇌ Toluene [periplasm]
   Genes: WP_054879404.1

Genes: WP_054879404.1, WP_082607578.1